Organism: Streptomyces viridochromogenes DSM 40736. Proteins placed by automatic annotation (unreviewed entries).

Member: glycine hydroxymethyltransferase (EC 2.1.2.1). Genes: glyA (SSQG_04918, D9XB59), glyA (SSQG_07122, D9XBQ1), glyA (SSQG_05397, D9XFZ8), glyA (SSQG_05515, D9XHH8)
  (6R)-5,10-methylene-5,6,7,8-tetrahydrofolate + glycine + H2O = (6S)-5,6,7,8-tetrahydrofolate + L-serine [RHEA:15481]
Member: methylenetetrahydrofolate reductase (NADH) (EC 1.5.1.54); methylenetetrahydrofolate reductase [NAD(P)H] (EC 1.5.1.20). Genes: SSQG_02046 (D9X286), SSQG_00977 (D9XEY0)
  (6S)-5-methyl-5,6,7,8-tetrahydrofolate + NAD(+) = (6R)-5,10-methylene-5,6,7,8-tetrahydrofolate + NADH + H(+) [RHEA:19821]
Member: methenyltetrahydrofolate cyclohydrolase (EC 3.5.4.9); methylenetetrahydrofolate dehydrogenase (NADP(+)) (EC 1.5.1.5). Genes: folD (SSQG_06421, D9X475), folD (SSQG_04894, D9X9Z6), folD (SSQG_07121, D9XBQ0)
  (6R)-5,10-methenyltetrahydrofolate + H2O = (6R)-10-formyltetrahydrofolate + H(+) [RHEA:23700]
  (6R)-5,10-methylene-5,6,7,8-tetrahydrofolate + NADP(+) = (6R)-5,10-methenyltetrahydrofolate + NADPH [RHEA:22812]

Pathway: tetrahydrofolate interconversion (one-carbon metabolism) in Streptomyces viridochromogenes DSM 40736.
